Organism: Saccharomonospora cyanea NA-134. Proteins placed by automatic annotation (unreviewed entries).

Sub-pathway: L-histidine from 5-phospho-alpha-D-ribose 1-diphosphate
Step 1 of 9: ATP phosphoribosyltransferase (EC 2.4.2.17). Genes: hisG (SaccyDRAFT_2938, H5XJ05)
  1-(5-phospho-beta-D-ribosyl)-ATP + diphosphate = 5-phospho-alpha-D-ribose 1-diphosphate + ATP [RHEA:18473]
Step 2 of 9: phosphoribosyl-ATP diphosphatase (EC 3.6.1.31). Genes: hisE (SaccyDRAFT_2939, H5XJ06)
  1-(5-phospho-beta-D-ribosyl)-ATP + H2O = 1-(5-phospho-beta-D-ribosyl)-5'-AMP + diphosphate + H(+) [RHEA:22828]
Step 3 of 9: phosphoribosyl-AMP cyclohydrolase (EC 3.5.4.19); phosphoribosyl-ATP diphosphatase (EC 3.6.1.31). Genes: hisI (SaccyDRAFT_3699, H5XFA3)
  1-(5-phospho-beta-D-ribosyl)-5'-AMP + H2O = 1-(5-phospho-beta-D-ribosyl)-5-[(5-phospho-beta-D-ribosylamino)methylideneamino]imidazole-4-carboxamide [RHEA:20049]
  1-(5-phospho-beta-D-ribosyl)-ATP + H2O = 1-(5-phospho-beta-D-ribosyl)-5'-AMP + diphosphate + H(+) [RHEA:22828]
Step 4 of 9: 1-(5-phosphoribosyl)-5-[(5-phosphoribosylamino)methylideneamino]imidazole-4-carboxamide isomerase (EC 5.3.1.16). Genes: hisA (SaccyDRAFT_3703, H5XFA7)
  1-(5-phospho-beta-D-ribosyl)-5-[(5-phospho-beta-D-ribosylamino)methylideneamino]imidazole-4-carboxamide = 5-[(5-phospho-1-deoxy-D-ribulos-1-ylimino)methylamino]-1-(5-phospho-beta-D-ribosyl)imidazole-4-carboxamide [RHEA:15469]
Step 5 of 9: imidazole glycerol-phosphate synthase (EC 4.3.2.10). Genes: hisF (SaccyDRAFT_3700, H5XFA4)
  5-[(5-phospho-1-deoxy-D-ribulos-1-ylimino)methylamino]-1-(5-phospho-beta-D-ribosyl)imidazole-4-carboxamide + L-glutamine = D-erythro-1-(imidazol-4-yl)glycerol 3-phosphate + 5-amino-1-(5-phospho-beta-D-ribosyl)imidazole-4-carboxamide + L-glutamate + H(+) [RHEA:24793]
Step 5 of 9: imidazole glycerol-phosphate synthase (EC 4.3.2.10); glutaminase (EC 3.5.1.2). Genes: hisH (SaccyDRAFT_3704, H5XFA8)
  5-[(5-phospho-1-deoxy-D-ribulos-1-ylimino)methylamino]-1-(5-phospho-beta-D-ribosyl)imidazole-4-carboxamide + L-glutamine = D-erythro-1-(imidazol-4-yl)glycerol 3-phosphate + 5-amino-1-(5-phospho-beta-D-ribosyl)imidazole-4-carboxamide + L-glutamate + H(+) [RHEA:24793]
  L-glutamine + H2O = L-glutamate + NH4(+) [RHEA:15889]
Step 6 of 9: imidazoleglycerol-phosphate dehydratase (EC 4.2.1.19). Genes: hisB (SaccyDRAFT_1269, H5XCG3)
  D-erythro-1-(imidazol-4-yl)glycerol 3-phosphate = 3-(imidazol-4-yl)-2-oxopropyl phosphate + H2O [RHEA:11040]
Step 7 of 9: histidinol-phosphate transaminase (EC 2.6.1.9). Genes: hisC (SaccyDRAFT_1268, H5XCG2)
  L-histidinol phosphate + 2-oxoglutarate = 3-(imidazol-4-yl)-2-oxopropyl phosphate + L-glutamate [RHEA:23744]
Step 8 of 9: histidinol-phosphatase (EC 3.1.3.15); inositol-phosphate phosphatase (EC 3.1.3.25). Genes: SaccyDRAFT_0701 (H5XIM3)
  L-histidinol phosphate + H2O = L-histidinol + phosphate [RHEA:14465]
  a myo-inositol phosphate + H2O = myo-inositol + phosphate [RHEA:24056]
Step 9 of 9: histidinol dehydrogenase (EC 1.1.1.23). Genes: hisD (SaccyDRAFT_1267, H5XCG1)
  L-histidinol + 2 NAD(+) + H2O = L-histidine + 2 NADH + 3 H(+) [RHEA:20641]

Pathway: L-histidine biosynthesis (amino-acid biosynthesis) in Saccharomonospora cyanea NA-134.
